Organism: Quercus lobata
Source: MapMan bin assignment (PLAZA 5.0)

SPC endoplasmic signal peptidase complex (11):
- QL09p026108
- QL02p088168
- QL07p004919
- QL06p003940
- QL02p088153
- QL07p004909
- LOC115981543 (probable signal peptidase complex subunit 1)
- QL03p004652
- LOC115979407 (signal peptidase complex subunit 3B-like)
- LOC115971161 (probable signal peptidase complex subunit 1)
- QL03p004799

Site-1 protease (1):
- S1P (SITE-1 protease)

Site-2 protease (1):
QL11p010599

Signal peptidase (5):
- LOC115955077 (signal peptide peptidase-like 4)
- LOC115959297 (signal peptide peptidase-like 1)
- LOC115960909 (signal peptide peptidase-like 1)
- SPPL2 (SIGNAL PEPTIDE PEPTIDASE-LIKE 2)
- SPPL3 (SIGNAL PEPTIDE PEPTIDASE-LIKE 3)

Gamma secretase complex (7):
LOC115964145, PS2, QL02p059469, QL03p020295, QL07p016495, QL07p016524, QL10p043584

MapMan bin: Protein modification > targeting peptide maturation > endomembrane system
Identifier: 18.11.1
Parent bin: Protein modification > targeting peptide maturation
Child terms with annotated genes: Protein modification > targeting peptide maturation > endomembrane system > SPC endoplasmic signal peptidase complex (11); Protein modification > targeting peptide maturation > endomembrane system > site-1 protease (S1P) (1); Protein modification > targeting peptide maturation > endomembrane system > site-2 protease (S2P) (1); Protein modification > targeting peptide maturation > endomembrane system > signal peptidase (SPP) (5); Protein modification > targeting peptide maturation > endomembrane system > gamma secretase complex (7)
